DUMP biosynthesis in Pseudodonghicola xiamenensis

Class: Pyrimidine metabolism. Proteins placed by automatic annotation (unreviewed entries).

Sub-pathway: dUMP from dCTP (dUTP route)
Step 2 of 2: dUTP diphosphatase (EC 3.6.1.23). Genes: dut (GCM10010961_17560, A0A8J3MEF3)
  dUTP + H2O = dUMP + diphosphate + H(+) [RHEA:10248]
